L-glutamate biosynthesis V

Organism: Zea mays B73
Source: MaizeGDB_E2P2_B73 E2P2 pathway table (computationally predicted pathway/genome database)

Identifier: PWY-4341
Pathway class: L-glutamate Biosynthesis
Evidence in the reference record: computational

Summary (from the reference record of this pathway):
Glutamate synthase (glutamine-oxoglutarate aminotransferase, GOGAT) is an important enzyme involved in ammonia (nitrogen) assimilation. Arabidopsis, like many other plants, has both NADH-dependent and Ferredoxin-dependent GOGAT (Fd-GOGAT). The ferredoxin-dependent GOGAT is the predominant form found in Arabidopsis. There are two genes in Arabidopsis encoding Fd-GOGAT. GLU1 is primarily expressed in the leaves and its expression is induced by light and sucrose, whereas GLU2 is preferentially expressed in roots. GLU1 plays a major role in assimilating the large amount of ammonia released from photorespiration and is also involved in primary nitrogen assimilation in leaves. GLU2 may be involved in primary nitrogen assimilation in roots.

Reaction steps:
1. 2 L-glutamate + 2 oxidized ferredoxin [iron-sulfur] cluster <=> 2-oxoglutarate + L-glutamine + 2 reduced ferredoxin [iron-sulfur] cluster + 2 H+ (EC 1.4.7.1; GLUTAMATE-SYNTHASE-FERREDOXIN-RXN)
   enzyme: glutamate synthase (ferredoxin), encoded by Zm00001eb329710

Genes (1): Zm00001eb329710
